# Photosynthesis > calvin cycle > ribulose-1,5-bisphosphat carboxylase/oxygenase (RuBisCo) activity > RuBisCo assembly > assembly factor (BSD2)

Organism: Cucumis sativus L.
Source: MapMan bin assignment (PLAZA 5.0)

Genes assigned to this bin (2):
- CsaV3_3G046470
- CsaV3_2G002870

Identifier: 1.2.1.2.7
Parent bin: Photosynthesis > calvin cycle > ribulose-1,5-bisphosphat carboxylase/oxygenase (RuBisCo) activity > RuBisCo assembly
